Pathway: Amino sugar and nucleotide sugar metabolism - Haemophilus sp. oral taxon 036
KEGG pathway hay00520
Organism: Haemophilus sp. oral taxon 036 (Prokaryotes > Bacteria > other Gammaproteobacteria > Haemophilus)
Genes are placed on KEGG's reference pathway by orthology. The organism may not use every step.
Class: Metabolism > Glycan biosynthesis and metabolism

UDP-MurNAc biosynthesis, Fru-6P => UDP-MurNAc (module M00995, complete in this genome)
(1) D-Fructose 6-phosphate => D-Glucosamine 6-phosphate. L-Glutamine + D-Fructose 6-phosphate <=> L-Glutamate + D-Glucosamine 6-phosphate (R00768, EC 2.6.1.16). Catalysed by glutamine---fructose-6-phosphate transaminase (isomerizing): glmS (C3V42_02755).
(2) D-Glucosamine 6-phosphate <=> alpha-D-Glucosamine 1-phosphate. alpha-D-Glucosamine 1-phosphate <=> D-Glucosamine 6-phosphate (R02060, EC 5.4.2.10). Catalysed by phosphoglucosamine mutase: C3V42_00375.
(3) alpha-D-Glucosamine 1-phosphate => N-Acetyl-alpha-D-glucosamine 1-phosphate. Acetyl-CoA + alpha-D-Glucosamine 1-phosphate <=> CoA + N-Acetyl-alpha-D-glucosamine 1-phosphate (R05332, EC 2.3.1.157). Catalysed by bifunctional UDP-N-acetylglucosamine pyrophosphorylase / glucosamine-1-phosphate N-acetyltransferase: glmU (C3V42_03715).
(4) N-Acetyl-alpha-D-glucosamine 1-phosphate => UDP-N-acetyl-alpha-D-glucosamine. UTP + N-Acetyl-alpha-D-glucosamine 1-phosphate <=> Diphosphate + UDP-N-acetyl-alpha-D-glucosamine (R00416, EC 2.7.7.23). Catalysed by bifunctional UDP-N-acetylglucosamine pyrophosphorylase / glucosamine-1-phosphate N-acetyltransferase: glmU.
(5) UDP-N-acetyl-alpha-D-glucosamine => UDP-N-acetyl-3-(1-carboxyvinyl)-D-glucosamine. Phosphoenolpyruvate + UDP-N-acetyl-alpha-D-glucosamine <=> UDP-N-acetyl-3-(1-carboxyvinyl)-D-glucosamine + Orthophosphate (R00660, EC 2.5.1.7). Catalysed by UDP-N-acetylglucosamine 1-carboxyvinyltransferase: murA (C3V42_06855).
(6) UDP-N-acetyl-3-(1-carboxyvinyl)-D-glucosamine => UDP-N-acetylmuramate. UDP-N-acetylmuramate + NAD+ <=> UDP-N-acetyl-3-(1-carboxyvinyl)-D-glucosamine + NADH + H+ (R03191, EC 1.3.1.98). Catalysed by UDP-N-acetylmuramate dehydrogenase: C3V42_03000. Alternatively: UDP-N-acetylmuramate + NADP+ <=> UDP-N-acetyl-3-(1-carboxyvinyl)-D-glucosamine + NADPH + H+ (R03192, EC 1.3.1.98). Catalysed by UDP-N-acetylmuramate dehydrogenase: C3V42_03000.

UDP-Gal biosynthesis, Gal => UDP-Gal (module M00554, complete in this genome)
(1) alpha-D-Galactose => alpha-D-Galactose 1-phosphate. ATP + alpha-D-Galactose <=> ADP + alpha-D-Galactose 1-phosphate (R01092, EC 2.7.1.6). Catalysed by galactokinase: C3V42_06865.
(2) alpha-D-Galactose 1-phosphate <=> UDP-alpha-D-galactose. UDP-glucose + alpha-D-Galactose 1-phosphate <=> D-Glucose 1-phosphate + UDP-alpha-D-galactose (R00955, EC 2.7.7.12). Catalysed by UDPglucose--hexose-1-phosphate uridylyltransferase: C3V42_06870.

GDP-Man biosynthesis, Fru-6P => GDP-Man (module M01000, partly present)
(1) D-Fructose 6-phosphate <=> D-Mannose 6-phosphate. D-Mannose 6-phosphate <=> D-Fructose 6-phosphate (R00772, EC 5.3.1.8). Catalysed by mannose-6-phosphate isomerase: manA (C3V42_07695).
(2) D-Mannose 6-phosphate <=> D-Mannose 1-phosphate (R01818, EC 5.4.2.8). Catalysed by phosphomannomutase: C3V42_04615.
(3) D-Mannose 1-phosphate <=> GDP-mannose. Reaction R00885. No gene is listed for this step.

Further reactions
- 1,6-Anhydro-N-acetyl-beta-muramate => N-Acetylmuramic acid 6-phosphate. ATP + 1,6-Anhydro-N-acetyl-beta-muramate + H2O <=> ADP + N-Acetylmuramic acid 6-phosphate (R12755, EC 2.7.1.170). Catalysed by anhydro-N-acetylmuramic acid kinase: C3V42_04395.
- D-Glucose 1-phosphate <=> UDP-glucose. UTP + D-Glucose 1-phosphate <=> Diphosphate + UDP-glucose (R00289, EC 2.7.7.9). Catalysed by UTP--glucose-1-phosphate uridylyltransferase: galU (C3V42_03395).
- N-Acetyl-D-glucosamine => N-Acetyl-D-glucosamine 6-phosphate. ATP + N-Acetyl-D-glucosamine <=> ADP + N-Acetyl-D-glucosamine 6-phosphate (R01201, EC 2.7.1.59). Catalysed by N-acetylglucosamine kinase: C3V42_07220.
- UDP-glucose <=> UDP-alpha-D-galactose (R00291, EC 5.1.3.2). Catalysed by UDP-glucose 4-epimerase: galE (C3V42_03355).
- D-Glucosamine 6-phosphate => D-Fructose 6-phosphate. D-Glucosamine 6-phosphate + H2O <=> D-Fructose 6-phosphate + Ammonia (R00765, EC 3.5.99.6). Catalysed by glucosamine-6-phosphate deaminase: C3V42_06685.
- N-Acetyl-D-mannosamine => N-Acetyl-D-mannosamine 6-phosphate. ATP + N-Acetyl-D-mannosamine <=> ADP + N-Acetyl-D-mannosamine 6-phosphate (R02705, EC 2.7.1.60). Catalysed by N-acylmannosamine kinase: C3V42_06670.
- N-Acetyl-D-mannosamine 6-phosphate <=> N-Acetyl-D-glucosamine 6-phosphate. N-Acetyl-D-glucosamine 6-phosphate <=> N-Acetyl-D-mannosamine 6-phosphate (R02087, EC 5.1.3.9). Catalysed by N-acylglucosamine-6-phosphate 2-epimerase: C3V42_06665.
- N-Acetyl-D-glucosamine 6-phosphate => D-Glucosamine 6-phosphate. N-Acetyl-D-glucosamine 6-phosphate + H2O <=> D-Glucosamine 6-phosphate + Acetate (R02059, EC 3.5.1.25). Catalysed by N-acetylglucosamine-6-phosphate deacetylase: C3V42_06690.
- N-Acetyl-D-glucosamine => N-Acetyl-D-glucosamine 6-phosphate. Protein N(pi)-phospho-L-histidine + N-Acetyl-D-glucosamine <=> Protein histidine + N-Acetyl-D-glucosamine 6-phosphate (R05199, EC 2.7.1.193). Catalysed by sugar PTS system EIIA component: C3V42_07690; N-acetylglucosamine PTS system EIICBA or EIICB component: C3V42_06645.
- Chitobiose => N-Acetyl-D-glucosamine. Chitobiose + H2O <=> 2 N-Acetyl-D-glucosamine (R00022, EC 3.2.1.52). Catalysed by beta-N-acetylhexosaminidase: C3V42_02265.
- N-Acetylmuramic acid 6-phosphate <=> N-Acetyl-D-glucosamine 6-phosphate. (R)-Lactate + N-Acetyl-D-glucosamine 6-phosphate <=> N-Acetylmuramic acid 6-phosphate + H2O (R08555, EC 4.2.1.126). Catalysed by N-acetylmuramic acid 6-phosphate etherase: murQ (C3V42_04400).
- N-Acetylmuramate => N-Acetylmuramic acid 6-phosphate. N-Acetylmuramate + Protein N(pi)-phospho-L-histidine <=> N-Acetylmuramic acid 6-phosphate + Protein histidine (R08559, EC 2.7.1.192). Catalysed by sugar PTS system EIIA component: C3V42_07690.
- alpha-D-Glucose 6-phosphate <=> beta-D-Fructose 6-phosphate (R02740, EC 5.3.1.9). Catalysed by glucose-6-phosphate isomerase: C3V42_00855.
- alpha-D-Glucose 6-phosphate <=> D-Fructose 6-phosphate (R13199, EC 5.3.1.9). Catalysed by glucose-6-phosphate isomerase: C3V42_00855.
- D-Glucose 1-phosphate <=> ADP-glucose. ATP + D-Glucose 1-phosphate <=> Diphosphate + ADP-glucose (R00948, EC 2.7.7.27). Catalysed by glucose-1-phosphate adenylyltransferase: glgC (C3V42_08280).
- D-Glucose 1-phosphate => dTDP-glucose. dTTP + D-Glucose 1-phosphate <=> Diphosphate + dTDP-glucose (R02328, EC 2.7.7.24). Catalysed by glucose-1-phosphate thymidylyltransferase: rfbA (C3V42_05585).
- D-Fructose => D-Fructose 6-phosphate. ATP + D-Fructose <=> ADP + D-Fructose 6-phosphate (R00760, EC 2.7.1.4). Catalysed by fructokinase: C3V42_07790.
- D-Glucose => alpha-D-Glucose 6-phosphate. Protein N(pi)-phospho-L-histidine + D-Glucose <=> Protein histidine + alpha-D-Glucose 6-phosphate (R02738, EC 2.7.1.199). Catalysed by sugar PTS system EIIA component: C3V42_07690.

Compounds on the reference map, across all species
UDP-glucose; D-Glucose; UDP-N-acetyl-alpha-D-glucosamine; UDP-alpha-D-galactose; D-Fructose 6-phosphate; D-Fructose; GDP-mannose; D-Glucose 1-phosphate; N-Acetyl-D-glucosamine; D-Mannose; UDP-glucuronate; D-Xylose; UDP-D-xylose; D-Glucuronate; UDP-N-acetyl-D-galactosamine; D-Arabinose; L-Arabinose; alpha-D-Glucose; D-Mannose 6-phosphate; GDP-L-fucose; D-Glucosamine; D-Galacturonate; D-Glucosamine 6-phosphate; N-Acetyl-D-glucosamine 6-phosphate; GDP-glucose; alpha-D-Galactose 1-phosphate; Chitin; ADP-glucose; CDP-glucose; UDP-D-galacturonate; D-Mannose 1-phosphate; N-Acetyl-D-mannosamine; alpha-D-Glucose 6-phosphate; Pectin; Chitosan; dTDP-glucose; UDP-L-arabinose; GDP-D-mannuronate; alpha-D-Galactose; L-Fucose; UDP-N-acetylmuramate; N-Acetyl-D-galactosamine; UDP-N-acetyl-D-mannosamine; UDP-apiose; Chitobiose; D-Galactosamine; GDP-L-galactose; 1,4-beta-D-Xylan; Arabinan; N-Acetylmuramate; L-Fucose 1-phosphate; UDP-alpha-D-galactofuranose; alpha-D-Xylose 1-phosphate; beta-L-Arabinose 1-phosphate; 1-Phospho-alpha-D-galacturonate; N-Acetyl-D-mannosamine 6-phosphate; N-Acetyl-alpha-D-glucosamine 1-phosphate; UDP-N-acetyl-3-(1-carboxyvinyl)-D-glucosamine; D-Glucuronate 1-phosphate; D-Glucosaminide; alpha-D-Glucosamine 1-phosphate; N-Acetyl-D-galactosamine 6-phosphate; D-Galactosamine 6-phosphate; UDP-6-sulfoquinovose; GDP-L-gulose; alpha-D-Arabinopyranose 1-phosphate; N-Acetylmuramic acid 6-phosphate; GDP-D-arabinopyranose; N-Acetyl-alpha-D-galactosamine 1-phosphate; UDP-L-arabinofuranose; 1,6-Anhydro-N-acetyl-beta-muramate; N-Acetylmuramic acid alpha-1-phosphate; alpha-D-Galactosamine 1-phosphate

Modules complete in this genome
- UDP-Gal biosynthesis, Gal => UDP-Gal (M00554)
- UDP-GlcNAc biosynthesis, prokaryotes, Fru-6P => UDP-GlcNAc (M00909)
- UDP-MurNAc biosynthesis, Fru-6P => UDP-MurNAc (M00995)

Related pathways
- Glycolysis / Gluconeogenesis; Pentose and glucuronate interconversions; Fructose and mannose metabolism; Galactose metabolism; Starch and sucrose metabolism; Streptomycin biosynthesis; Polyketide sugar unit biosynthesis; Acarbose and validamycin biosynthesis; Lipopolysaccharide biosynthesis; Biosynthesis of various nucleotide sugars; Peptidoglycan biosynthesis
